Organism: Metarhizium brunneum. Proteins placed by automatic annotation (unreviewed entries).

Member: tRNA (guanine(46)-N(7))-methyltransferase (EC 2.1.1.33). Genes: TRM8 (G6M90_00g036890, A0A7D5YRI9)
  guanosine(46) in tRNA + S-adenosyl-L-methionine = N(7)-methylguanosine(46) in tRNA + S-adenosyl-L-homocysteine [RHEA:42708]
Other members. Genes: trm82 (G6M90_00g012260, A0A7D5Z0G5)

Pathway: N(7)-methylguanine-tRNA biosynthesis (trna modification) in Metarhizium brunneum.
